EMBL GEMs Thermoactinomyces daqus H 18: Fatty Acid Metabolism
Organism: Thermoactinomyces daqus H 18
4 reactions and 1 gene.
The model file names no subsystems; reactions are grouped by the subsystem or pathway that their identifiers have in BiGG, VMH, KEGG or MetaCyc, so a group may be only a fragment of its pathway.

- H+ + Malonyl-CoA → Acetyl-CoA + CO2 in the cytosol. Malonyl-CoA Decarboxylase cytoplasmic (EC 4.1.1.9), encoded by WP_052154193.1.
- H2O + Phosphatidylethanolamine (dihexadecanoyl, n-C16:0) → 2-Acyl-sn-glycero-3-phosphoethanolamine (n-C16:0) + H+ + Hexadecanoate (n-C16:0) in the cytosol. PLIPA1E160 (EC 3.1.1.32), no gene assigned.
- H2O + Phosphatidylethanolamine (dioctadecanoyl, n-C18:0) → 2-Acyl-sn-glycero-3-phosphoethanolamine (n-C18:0) + H+ + Octadecanoate (n-C18:0) in the cytosol. PLIPA1E180 (EC 3.1.1.32), no gene assigned.
- 3 H+ + Malonyl-CoA + 2 NADPH + Octadecanoate (n-C18:0) → CO2 + CoA + H2O + 2 NADP+ + Arachidic acid in the cytosol. FAS200, no gene assigned.